MapMan bin: Multi-process regulation > phosphatidylinositol and inositol phosphate system > biosynthesis > phosphatidylinositol kinase activities > phosphatidylinositol 4-kinase activities > phosphatidylinositol 4-kinase (PI4K-gamma)
Species: Triticum dicoccoides
Database: MapMan bin assignment (PLAZA 5.0)
Identifier: 27.5.1.4.2.3
Parent bin: Multi-process regulation > phosphatidylinositol and inositol phosphate system > biosynthesis > phosphatidylinositol kinase activities > phosphatidylinositol 4-kinase activities

Genes assigned to this bin (10):
LOC119340661 TRIDC2BG082490 LOC119341811 TRIDC3BG029610 TRIDC2AG075390 LOC119331513 TRIDC3AG025900 TRIDC7AG026830 LOC119301923 LOC119310411
